Target: Ighv1-56
Organism: Mus musculus (translated from human by orthology)
Evidence: text mining, prediction, high-throughput screens or automatic expansion of pathway diagrams; not curated as such by hand
Identifier: A0A075B5W7

Text-mined or predicted regulation:
- Runx1 regulates transcription of Ighv1-56 [PAZAR, DoRothEA confidence D; PMID 20019798]
- Transcription factors without a cited paper, each regulates transcription of Ighv1-56: Ctcf, Egr1, Ets1, Foxa1, Tal1, Tfap2c [PAZAR, DoRothEA confidence D]